# Benzoate degradation - Yoonia algicola
KEGG pathway yag00362
Organism: Yoonia algicola (Prokaryotes > Bacteria > Alphaproteobacteria > Yoonia)
Genes are placed on KEGG's reference pathway by orthology. The organism may not use every step.
Only part of this genome's gene assignments is listed here.
Class: Metabolism > Xenobiotics biodegradation and metabolism

[Reactions]
- 2-Oxo-2,3-dihydrofuran-5-acetate => 3-Oxoadipate. 2-Oxo-2,3-dihydrofuran-5-acetate + H2O <=> 3-Oxoadipate (R02991, EC 3.1.1.24). Catalysed by 3-oxoadipate enol-lactonase: pcaD (AABB28_10140).
- Catechol => 2-Hydroxymuconate semialdehyde. Catechol + Oxygen <=> 2-Hydroxymuconate semialdehyde (R00816, EC 1.13.11.2). Catalysed by catechol 2,3-dioxygenase: AABB28_11230.
- 3-Oxoadipate => Succinyl-CoA. 3-Oxoadipate + Acetyl-CoA <=> Acetoacetate + Succinyl-CoA (R13360, EC 2.3.1.318). Catalysed by 3-oxoadipate:acetyl-CoA acetyltransferase: AABB28_13560.
- 3,4-Dihydroxybenzoate => 3-Carboxy-cis,cis-muconate. 3,4-Dihydroxybenzoate + Oxygen <=> 3-Carboxy-cis,cis-muconate (R01631, EC 1.13.11.3). Catalysed by protocatechuate 3,4-dioxygenase, alpha subunit: pcaG (AABB28_02680).
- 4-Hydroxybenzoate <=> 3,4-Dihydroxybenzoate. 4-Hydroxybenzoate + Oxygen + NADPH + H+ <=> 3,4-Dihydroxybenzoate + NADP+ + H2O (R01298, EC 1.14.13.2). Catalysed by p-hydroxybenzoate 3-monooxygenase: pobA (AABB28_02695).
- 3-Sulfocatechol => 2-Hydroxymuconate. 3-Sulfocatechol + Oxygen + H2O <=> 2-Hydroxymuconate + Sulfite (R07795, EC 1.13.11.2). Catalysed by catechol 2,3-dioxygenase: AABB28_11230.
